Lipoprotein biosynthesis (diacylglyceryl transfer) in Ehrlichia japonica

Class: Protein modification. Proteins placed by automatic annotation (unreviewed entries).

Member: phosphatidylglycerol--prolipoprotein diacylglyceryl transferase (EC 2.5.1.145). Genes: lgt (EHF_0083, X5GLS2)
  L-cysteinyl-[prolipoprotein] + a 1,2-diacyl-sn-glycero-3-phospho-(1'-sn-glycerol) = an S-1,2-diacyl-sn-glyceryl-L-cysteinyl-[prolipoprotein] + sn-glycerol 1-phosphate + H(+) [RHEA:56712]
